# Multi-process regulation > Programmed Cell Death (PCD) system > PCD regulatory protein (CAD1)

Organism: Arabidopsis thaliana
Source: MapMan bin assignment (PLAZA 5.0)

Genes assigned to this bin (1):
- CAD1

Identifier: 27.2.11
Parent bin: Multi-process regulation > Programmed Cell Death (PCD) system
